One subsystem of Nitrospira sp. isolate NOB03 (Dengtongchu/Genome-metabolic-model), a genome-scale metabolic model of Nitrospira sp.: 3 reactions and 4 genes.
The model file names no subsystems; reactions are grouped by the subsystem or pathway that their identifiers have in BiGG, VMH, KEGG or MetaCyc, so a group may be only a fragment of its pathway.

- Adenosine 5'-phosphosulfate + Reduced thioredoxin => AMP + 2 H+ + Sulfite + Oxidized thioredoxin in the cytosol. Adenosine 5'-phosphosulfate reductase; (EC 1.8.4.10), encoded by MEX5216441_1 or MEX5217889_1 or MEX5219153_1 or MEX5219870_1. KEGG R07176; MetaNetX MNXR95901.
- Oxidized glutathione + Hydrogen sulfide + Sulfite => 2 Reduced glutathione + Thiosulfate in the cytosol. Thiosulfate Reductase (EC 2.8.1.3), no gene assigned. Rhea 14505, 14506; KEGG R01875; MetaNetX MNXR104963.
- Reduced FMN + O2 + Pentanesulfonate => FMN C17H19N4O9P + H2O + H+ + Pentanal + Sulfite in the cytosol. FMNH2 dependent monooxygenase  pentanesulfonate, no gene assigned. MetaNetX MNXR99493.

Subsystem: Sulfur metabolism